Menaquinone biosynthesis in Syntrophomonas wolfei sub wolfei Goettingen G311

Genome GCF_000014725.1 (Clostridia); 3 of 12 orthologous groups present.

- MenH, 2-succinyl-6-hydroxy-2,4-cyclohexadiene-1-carboxylate synthase (COG0596; EC 4.2.99.20): SWOL_RS10785 (WP_011641467.1, 261 aa)
  5-enolpyruvoyl-6-hydroxy-2-succinyl-cyclohex-3-ene-1-carboxylate = (1R,6R)-6-hydroxy-2-succinyl-cyclohexa-2,4-diene-1-carboxylate + pyruvate
- MenE/FadK, O-succinylbenzoic acid-CoA ligase (COG0318; EC 6.2.1.26): SWOL_RS05860 (WP_011640558.1, 590 aa), SWOL_RS06050 (WP_011640592.1, 544 aa)
  2-succinylbenzoate + ATP + CoA = 2-succinylbenzoyl-CoA + AMP + diphosphate
- MqnA, Chorismate dehydratase (COG1427; EC 4.2.1.151): SWOL_RS05930 (WP_011640571.1, 275 aa)
  chorismate = 3-[(1-carboxyvinyl)-oxy]benzoate + H2O
Not found in this genome: MenF (COG1169), MenD (COG1165), MenC (COG1441), MenB (COG0447), FadM (COG0824), MenA (COG1575), Add (COG1816), MtnN (COG0775), MqnD (COG2107)
